A KEGG organism pathway
Organism: Oecophyllibacter saccharovorans (Prokaryotes > Bacteria > Alphaproteobacteria > Oecophyllibacter)
Derived from the reference map by orthology, which does not show that the pathway is active here.
Only part of this genome's gene assignments is listed here.

Reactions:
  4-Hydroxybenzoate + all-trans-Polyprenyl diphosphate => 4-Hydroxy-3-polyprenylbenzoate. all-trans-Polyprenyl diphosphate + 4-Hydroxybenzoate <=> 4-Hydroxy-3-polyprenylbenzoate + Diphosphate (R05000, EC 2.5.1.39). Catalysed by 4-hydroxybenzoate polyprenyltransferase: E3E11_00380.
  2-Methoxy-6-all-trans-polyprenyl-1,4-benzoquinol => 5-Methoxy-2-methyl-3-(all-trans-polyprenyl)benzene-1,4-diol. S-Adenosyl-L-methionine + 2-Methoxy-6-all-trans-polyprenyl-1,4-benzoquinol <=> S-Adenosyl-L-homocysteine + 5-Methoxy-2-methyl-3-(all-trans-polyprenyl)benzene-1,4-diol (R09737, EC 2.1.1.201). Catalysed by demethylmenaquinone methyltransferase / 2-methoxy-6-polyprenyl-1,4-benzoquinol methylase: E3E11_08405.
  Demethylmenaquinol => Menaquinol. Demethylmenaquinol + S-Adenosyl-L-methionine <=> Menaquinol + S-Adenosyl-L-homocysteine (R09736, EC 2.1.1.163). Catalysed by demethylmenaquinone methyltransferase / 2-methoxy-6-polyprenyl-1,4-benzoquinol methylase: E3E11_08405.
  2-Polyprenyl-6-hydroxyphenol => 2-Polyprenyl-6-methoxyphenol. 2-Polyprenyl-6-hydroxyphenol + S-Adenosyl-L-methionine <=> 2-Polyprenyl-6-methoxyphenol + S-Adenosyl-L-homocysteine (R08769, EC 2.1.1.222). Catalysed by 2-polyprenyl-6-hydroxyphenyl methylase / 3-demethylubiquinone-9 3-methyltransferase: ubiG (E3E11_00560).
  3-Demethylubiquinol => Ubiquinol. S-Adenosyl-L-methionine + 3-Demethylubiquinol <=> S-Adenosyl-L-homocysteine + Ubiquinol (R12657, EC 2.1.1.64). Catalysed by 2-polyprenyl-6-hydroxyphenyl methylase / 3-demethylubiquinone-9 3-methyltransferase: ubiG.
  Phylloquinone => Phylloquinol. Phylloquinone + NADH + H+ <=> Phylloquinol + NAD+ (R03816, EC 1.6.5.2). Catalysed by NAD(P)H dehydrogenase (quinone): wrbA (E3E11_01585).
  Menaquinone => Menaquinol. Menaquinone + H+ + NADH <=> Menaquinol + NAD+ (R02964, EC 1.6.5.2). Catalysed by NAD(P)H dehydrogenase (quinone): wrbA.
  2-Polyprenyl-6-methoxy-1,4-benzoquinone + S-Adenosyl-L-methionine <=> 2-Polyprenyl-3-methyl-6-methoxy-1,4-benzoquinone + S-Adenosyl-L-homocysteine (R08774). Catalysed by demethylmenaquinone methyltransferase / 2-methoxy-6-polyprenyl-1,4-benzoquinol methylase: E3E11_08405.

This pathway is Ubiquinone and other terpenoid-quinone biosynthesis - Oecophyllibacter saccharovorans.
KEGG pathway neh00130
Class: Metabolism > Metabolism of cofactors and vitamins

Ubiquinone (UQ), also called coenzyme Q, and plastoquinone (PQ) are electron carriers in oxidative phosphorylation and photosynthesis, respectively. The quinoid nucleus of ubiquinone is derived from the shikimate pathway; 4-hydroxybenzoate is directly formed from chorismate in bacteria, while it can be formed from either chorismate or tyrosine in yeast. The following biosynthesis of terpenoid moiety involves reactions of prenylation, decarboxylation, and three hydroxylations alternating with three methylations. The order of these reactions are somewhat different between bacteria and yeast. Phylloquinone (vitamin K1), menaquinone (vitamin K2), and tocopherol (vitamin E) are fat-soluble vitamins. Phylloquinone is a compound present in all photosynthetic plants serving as a cofactor for photosystem I-mediated electron transport. Menaquinone is an obligatory component of the electron-transfer pathway in bacteria.
